Organism: Actinopolyspora mortivallis. Proteins placed by automatic annotation (unreviewed entries).

Sub-pathway: 1,4-dihydroxy-2-naphthoate from chorismate
Step 2 of 7: 2-succinyl-5-enolpyruvyl-6-hydroxy-3-cyclohexene-1-carboxylic-acid synthase (EC 2.2.1.9). Genes: menD (CEP50_07865, A0A2T0GXR0)
  isochorismate + 2-oxoglutarate + H(+) = 5-enolpyruvoyl-6-hydroxy-2-succinyl-cyclohex-3-ene-1-carboxylate + CO2 [RHEA:25593]
Step 6 of 7: 1,4-dihydroxy-2-naphthoyl-CoA synthase (EC 4.1.3.36). Genes: menB (CEP50_08535, A0A2T0GXL3)
  2-succinylbenzoyl-CoA + H(+) = 1,4-dihydroxy-2-naphthoyl-CoA + H2O [RHEA:26562]

Pathway: 1,4-dihydroxy-2-naphthoate biosynthesis (quinol/quinone metabolism) in Actinopolyspora mortivallis.
